FMN biosynthesis in Rudanella paleaurantiibacter

Class: Cofactor biosynthesis. Proteins placed by automatic annotation (unreviewed entries).

Sub-pathway: FMN from riboflavin (ATP route)
Step 1 of 1: riboflavin kinase (EC 2.7.1.26); FAD synthase (EC 2.7.7.2). Genes: F5984_01690 (A0A7J5U4C1)
  riboflavin + ATP = FMN + ADP + H(+) [RHEA:14357]
  FMN + ATP + H(+) = FAD + diphosphate [RHEA:17237]
